3-deoxy-D-manno-octulosonate biosynthesis in Pleionea mediterranea

Class: Carbohydrate biosynthesis. Proteins placed by automatic annotation (unreviewed entries).

Sub-pathway: 3-deoxy-D-manno-octulosonate from D-ribulose 5-phosphate
Step 2 of 3: 3-deoxy-8-phosphooctulonate synthase (EC 2.5.1.55). Genes: kdsA (C8D97_11512, A0A316FB32)
  D-arabinose 5-phosphate + phosphoenolpyruvate + H2O = 3-deoxy-alpha-D-manno-2-octulosonate-8-phosphate + phosphate [RHEA:14053]
